EMBL GEMs Chloroflexus islandicus isl 2: genome-scale metabolic model of Chloroflexus islandicus isl 2
Built automatically with CarveMe from the RefSeq genome (Machado et al. 2018, PMID 30192979).

The model has 1415 reactions, 1037 metabolites and 723 genes. Metabolites by compartment: cytosol 788, periplasm 138, extracellular space 111.
The model file names no subsystems; reactions are grouped by the subsystem or pathway that their identifiers have in BiGG, VMH, KEGG or MetaCyc, so a group may be only a fragment of its pathway.

Subsystems (reactions, genes):
- Cell Envelope Biosynthesis: 118, 48
- Exchange and demand reactions: 113, 0
- Cofactor and Prosthetic Group Biosynthesis: 109, 89
- Glycerophospholipid metabolism: 103, 13
- Transport, Inner Membrane: 96, 45
- Nucleotide Salvage Pathway: 92, 57
- Alternate Carbon Metabolism: 88, 92
- Transport: 54, 48
- Membrane Lipid Metabolism: 48, 20
- Inorganic Ion Transport and Metabolism: 35, 21
- Arginine and proline metabolism: 31, 32
- Transport, Outer Membrane Porin: 30, 1
- Purine and Pyrimidine Biosynthesis: 22, 20
- Transport, extracellular: 21, 17
- Reactions with no subsystem: 21, 16
- Tyrosine, Tryptophan, and Phenylalanine Metabolism: 21, 28
- Glycolysis / Gluconeogenesis: 21, 32
- Valine, leucine, and isoleucine metabolism: 18, 15
- Methionine Metabolism: 16, 12
- Oxidative Phosphorylation: 15, 15
- Histidine metabolism: 14, 14
- Threonine and Lysine Metabolism: 12, 10
- Amino acids and related molecules: 11, 9
- Pentose phosphate pathway: 11, 9
- Folate Metabolism: 10, 10
- Cysteine Metabolism: 9, 13
- Transport, Outer Membrane: 8, 1
- Pyruvate metabolism: 8, 10
- Vitamins and Cofactor Biosynthesis: 8, 6
- 4 hydroxyphenylacetate catabolism: 7, 6
- Murein Recycling: 7, 9
- Carbohydrates and related molecules: 7, 3
- Citric Acid Cycle: 7, 10
- Alanine and Aspartate Metabolism: 7, 11
- Glycine and Serine Metabolism: 7, 10
- Tyrosine metabolism: 6, 3
- Aromatic Compounds Degradation, B Ketoadipate pathway: 6, 3
- Lipids: 6, 5
- Lysine metabolism: 6, 3
- Sterol Biosynthesis: 6, 2
- Valine, leucine and isoleucine degradation: 6, 7
- Anaplerotic Reactions: 6, 9
- Nucleotides and nucleic acids: 5, 2
- Aromatic Compounds Degradation, Toluene Pathway: 5, 5
- Nitrogen metabolism: 5, 4
- Pyrimidine metabolism: 5, 3
- Central Metabolism: 5, 8
- NAD Metabolism: 5, 3
- Methylglyoxal Metabolism: 4, 4
- Glycine, serine and threonine metabolism: 4, 6
- TCA cycle: 4, 4
- Glyoxylate and dicarboxylate metabolism: 4, 7
- Fatty Acid Degradation: 3, 6
- Nucleotide Metabolism: 3, 2
- Starch and sucrose metabolism: 3, 3
- Membrane bioenergetics: 3, 2
- Folate biosynthesis: 3, 1
- Fatty acid activation: 3, 4
- Phosphate and sulfur: 3, 1
- Energy Metabolism: 3, 2
- Galactose metabolism: 3, 1
- Glutamate metabolism: 3, 3
- Glyoxylate Metabolism: 3, 1
- Glycine, serine, alanine, and threonine metabolism: 3, 3
- Fructose and mannose metabolism: 3, 3
- Mannan Metabolism: 3, 1
- Murein Biosynthesis: 3, 3
- Sulfur metabolism: 3, 0
- Propanoate metabolism: 2, 5
- Nucleotides: 2, 2
- Purine synthesis: 2, 1
- Butanoate metabolism: 2, 2
- Other Amino Acid Metabolism: 2, 2
- Riboflavin metabolism: 2, 3
- Putative Transporters: 2, 2
- Glucan Metabolism: 2, 2
- Calvin cycle/Pentose phosphate pathway: 2, 2
- Laminarine Metabolism: 2, 2
- Biomass and maintenance functions: 2, 3
- Gluconeogenesis: 2, 2
- Pentose and glucuronate interconversions: 2, 1
- Aromatic Compound degradation: 2, 1
- Ubiquinone and other terpenoid-quinone biosynthesis: 1, 1
- Benzoate degradation: 1, 2
- Aminosugars metabolism: 1, 0
- IMP Biosynthesis: 1, 0
- Stickland Reaction: 1, 0
- Redox Metabolism: 1, 1
- Starch metabolism: 1, 1
- beta-Alanine metabolism: 1, 0
- Alternate Carbon and Nitrogen source, Amines and Polyamines Metabolism: 1, 1
- Cellulose Metabolism: 1, 1
- UTP/CTP de novo Synthesis: 1, 1
- Tetrahydrobiopterin: 1, 1
- Methane metabolism: 1, 2
- Respiratory chain: 1, 0
- Glycolysis: 1, 0
- One carbon pool by folate: 1, 2
- Glycerolipid metabolism: 1, 1
- Glycogen Metabolism: 1, 1
- Glutathione metabolism: 1, 1
- Hydrogen production: 1, 5
- Terpenoid backbone biosynthesis: 1, 1
- Channel-type facilitator: 1, 6
- Inositol phosphate metabolism: 1, 1
- 1 2 Propanediol Catabolism: 1, 0
- Nicotinate and nicotinamide metabolism: 1, 1
- Purine metabolism: 1, 1
- Other: 1, 0
- Amino Acid Metabolism: 1, 3
- Photorespiration/Glyoxylate Degredation: 1, 0
- Aromatic Acid Breakdown: 1, 1
- Homogentisate Pathway: 1, 1
- Respiration: 1, 1
- CoA Biosynthesis: 1, 1
- Vitamin B6 metabolism: 1, 2
- Pyridoxine Metabolism: 1, 1
- Raffinose Metabolism: 1, 1
- Alternate Carbon source: 1, 1
- Carbon fixation: 1, 0
- Secondary transporters: 1, 1
- Cofactor Metabolism: 1, 1
- Oxidoreduction of electron transfer metabolites: 1, 1
- Lipopolysaccharide biosynthesis: 1, 1
- Cofactor and Prosthetic Group Metabolism: 1, 3
- Thiamine metabolism: 1, 0
- Tryptophan metabolism: 1, 3
- Aminosugar metabolism: 1, 1

Biomass reaction Biomass reaction: 0.000215957 10-Formyltetrahydrofolate + 0.497466 L-Alanine + 0.000215957 S-Adenosyl-L-methionine + 0.286451 L-Arginine + 0.233442 L-Asparagine + 0.233442 L-Aspartate + 52.4155 ATP + 0.00504062 Calcium + 0.00504062 Chloride + 0.000557809 Coenzyme A + 9.68419e-05 Co2+ + 0.129292 CTP + 0.000686609 Cu2+ + 0.0886878 L-Cysteine + 0.0253397 DATP + 0.0261638 DCTP + 0.0261638 DGTP + 0.0253397 DTTP + 0.000215957 Flavin adenine dinucleotide oxidized + 0.00650293 Fe2+ + 0.00756142 Fe3+ + 0.254849 L-Glutamine + 0.254849 L-Glutamate + 0.59329 Glycine + 0.208303 GTP + 47.0666 H2O + 0.0917461 L-Histidine + 0.281354 L-Isoleucine + 0.189029 Potassium + 0.436303 L-Leucine + 0.332324 L-Lysine + 0.148832 L-Methionine + 0.00840103 Magnesium + 0.000215957 5,10-Methylenetetrahydrofolate + 0.000669178 Mn2+ + 9.68419e-05 Menaquinol 8 + 0.00177318 Nicotinamide adenine dinucleotide + 0.000432883 Nicotinamide adenine dinucleotide phosphate + 0.179414 L-Phenylalanine + 0.214074 L-Proline + 0.000215957 Pyridoxal 5'-phosphate + 0.000215957 Riboflavin + 0.208977 L-Serine + 0.004201 Sulfate + 0.000215957 5,6,7,8-Tetrahydrofolate + 0.000215957 Thiamine diphosphate + 0.245675 L-Threonine + 0.0550478 L-Tryptophan + 0.133541 L-Tyrosine + 0.0968419 Undecaprenyl-diphospho-N-acetylmuramoyl-(N-acetylglucosamine)-L-ala-D-glu-meso-2,6-diaminopimeloyl-D-ala-D-ala + 0.139553 UTP + 0.409798 L-Valine + 0.000330231 Zinc => 52.2462 ADP + 52.2462 H+ + 52.242 Phosphate + 0.749462 Diphosphate